MapMan bin: Lipid metabolism > fatty acid synthesis > mitochondrial Type II fatty acid synthase (mtFAS) system
Species: Cyanidioschyzon merolae
Database: MapMan bin assignment (Mercator4 X4, Ensembl Plants 39)
Identifier: 5.1.6
Parent bin: Lipid metabolism > fatty acid synthesis
Child terms with annotated genes: Lipid metabolism > fatty acid synthesis > mitochondrial Type II fatty acid synthase (mtFAS) system > acyl carrier protein (mtACP) (2); Lipid metabolism > fatty acid synthesis > mitochondrial Type II fatty acid synthase (mtFAS) system > malonyl-CoA:ACP transacylase (1)

Lipid metabolism > fatty acid synthesis > mitochondrial Type II fatty acid synthase (mtFAS) system > acyl carrier protein (mtACP) (2):
acpP, CYME_CMS372C

Lipid metabolism > fatty acid synthesis > mitochondrial Type II fatty acid synthase (mtFAS) system > malonyl-CoA:ACP transacylase (1):
CYME_CMT420C
